# Biosynthesis of various siderophores - Haloferax gibbonsii
KEGG pathway hgi00975
Organism: Haloferax gibbonsii (Prokaryotes > Archaea > Methanobacteriota > Haloferax)
Derived from the reference map by orthology, which does not show that the pathway is active here.
Only part of this genome's gene assignments is listed here.
Class: Metabolism > Biosynthesis of other secondary metabolites

## Reactions
  Links L-Aspartate 4-semialdehyde and L-2,4-Diaminobutanoate. L-Glutamate + L-Aspartate 4-semialdehyde <=> 2-Oxoglutarate + L-2,4-Diaminobutanoate (R06977, EC 2.6.1.76). Catalysed by diaminobutyrate-2-oxoglutarate transaminase: ABY42_15685, ABY42_16860.
  Links L-2,4-Diaminobutanoate and 1,3-Diaminopropane. L-2,4-Diaminobutanoate <=> 1,3-Diaminopropane + CO2 (R07650, EC 4.1.1.86). Catalysed by L-2,4-diaminobutyrate decarboxylase: ABY42_15680.
  Cadaverine + FADH2 + Oxygen <=> N-Hydroxycadaverine + FAD + H2O (R13598, EC 1.14.13.-). Catalysed by putrescine/cadaverine/1,3-diaminopropane N-hydroxylase: ABY42_15665.
